D-alanine biosynthesis in Streptomyces lonarensis

Class: Amino-acid biosynthesis. Proteins placed by automatic annotation (unreviewed entries).

Sub-pathway: D-alanine from L-alanine
Step 1 of 1: alanine racemase (EC 5.1.1.1). Genes: alr (HCN56_25345, A0A7X6I1G7)
  L-alanine = D-alanine [RHEA:20249]
